L-methionine biosynthesis via de novo pathway in Nitrosotalea devaniterrae

Class: Amino-acid biosynthesis. Proteins placed by automatic annotation (unreviewed entries).

Sub-pathway: L-homoserine from L-aspartate
Step 1 of 3: aspartate kinase (EC 2.7.2.4). Genes: NDEV_2084 (A0A128A660)
  L-aspartate + ATP = 4-phospho-L-aspartate + ADP [RHEA:23776]

Not placed at a step:
Other members. Genes: hom (NDEV_0777, A0A128A2I0), asd (NDEV_1953, A0A128A5T3)
